MapMan bin: Solute transport > primary active transport > P-type ATPase superfamily > P5 family > P5-type cation-transporting ATPase (MIA)
Species: Lotus japonicus
Database: MapMan bin assignment (MapMan store resource 543)
Identifier: 24.1.2.5.1
Parent bin: Solute transport > primary active transport > P-type ATPase superfamily > P5 family

Genes assigned to this bin (1):
- lotjagi1g1v0329600
